Cellular response to mitochondrial stress

Organism: Xenopus tropicalis
Source: Reactome R-XTR-9840373; GO: response to mitochondrial depolarisation (GO:0098780)

Inferred computationally, by protein orthology, from the curated human pathway; names of forms and residue numbers follow that pathway's proteins.

Part of: Cellular responses to stress

Evidence (PubMed): 35388015, 36323233, 35269393, 32132706, 32132707, 24719224, 34228161, 37327776, 37550454, 35163244, 29440070, 36931256, 24550258, 36611815

Steps, following the curated links (steps without a link are placed after those that make their inputs):

(1) OMA1 cleaves DELE1
Inputs: DELE1 [mitochondrial inner membrane] + H2O [mitochondrial intermembrane space]
Outputs: DELE1(143-515) [mitochondrial inner membrane]
Catalysed by: OMA1(144-447):Zn2+ [mitochondrial inner membrane], metalloendopeptidase activity (EC 3.4.24.-)
Where:
  OMA1(144-447):Zn2+ = complex of OMA1(144-447), Zn2+
Evidence (PubMed): 35388015, 32132706, 32132707, 37327776, 35163244
Leads to: step 2

(2) DELE1(143-515) is released into the cytosol
Inputs: DELE1(143-515) [mitochondrial inner membrane]
Outputs: DELE1(143-515) [cytosol]
Evidence (PubMed): 35388015, 32132706, 32132707, 37327776
Leads to: step 3

(3) DELE1(143-515) binds EIF2AK1 (HRI)
Inputs: 8 DELE1(143-515) + eif2ak1
Outputs: DELE1(143-515):EIF2AK1
Takes place in: cytosol
Where:
  DELE1(143-515):EIF2AK1 = complex of 8 DELE1(143-515), eif2ak1
Evidence (PubMed): 32132706, 32132707, 37550454, 35163244
Leads to: step 4

(4) DELE1(143-515):EIF2AK1 enhances phosphorylation of EIF2S1 (EIF2alpha)
Inputs: EIF2S1:EIF2S2:EIF2S3
Outputs: p-S52-EIF2S1:EIF2S2:EIF2S3
Takes place in: cytosol
Positive regulators: DELE1(143-515):EIF2AK1
Where:
  EIF2S1:EIF2S2:EIF2S3 = complex of EIF2S3, EIF2S2, EIF2S1
  p-S52-EIF2S1:EIF2S2:EIF2S3 = complex of EIF2S3, phospho-eif2s1, EIF2S2
  phospho-eif2s1: with O-phospho-L-serine at 52
Evidence (PubMed): 32132707, 32132706, 35163244

(5) OMA1 hydrolyzes YME1L1
Inputs: YME1L1:Zn2+ hexamer [mitochondrial inner membrane]
Outputs: 6 Zn2+ [mitochondrial intermembrane space]
Catalysed by: OMA1(144-447):Zn2+ [mitochondrial inner membrane], metalloendopeptidase activity (EC 3.4.24.-)
Negative regulators: ATP [mitochondrial intermembrane space]
Where:
  YME1L1:Zn2+ hexamer = complex of 6 YME1L1:Zn2+
  YME1L1:Zn2+ = complex of YME1L1, Zn2+
Evidence (PubMed): 30731091, 26923599, 25433032

Participating genes (7): dele1, eif2ak1, eif2s1, eif2s2, eif2s3, oma1, yme1l1